Protein glycosylation in Pedococcus dokdonensis

Class: Protein modification. Proteins placed by automatic annotation (unreviewed entries).

Other members. Genes: SAMN04489867_2305 (A0A1H0SCN4)
